BAP1: predicted functional interactions
Reactome functional interaction network. Organism: Homo sapiens.

BAP1 has a predicted functional interaction (classifier score) with ACTL6A (0.89), ANP32E (0.89), CBX1 (0.89), CCAR2 (0.89), COPS2 (0.89), CUL4B (0.89), DPY30 (0.88), H4C1 (0.91), HMGB2 (0.89), KDM6A (0.88), KMT2C (0.88), L3MBTL2 (0.89), MTA2 (0.90), NUCKS1 (0.89), OTUD4 (0.91), WDR5 (0.91).